IMP biosynthesis via de novo pathway in Cystobacter fuscus DSM 2262

Class: Purine metabolism. Proteins placed by automatic annotation (unreviewed entries).

Sub-pathway: IMP from 5-formamido-1-(5-phospho-D-ribosyl)imidazole-4-carboxamide
Step 1 of 1: IMP cyclohydrolase (EC 3.5.4.10); phosphoribosylaminoimidazolecarboxamide formyltransferase (EC 2.1.2.3). Genes: purH (D187_005635, S9PFS1)
  IMP + H2O = 5-formamido-1-(5-phospho-D-ribosyl)imidazole-4-carboxamide [RHEA:18445]
  (6R)-10-formyltetrahydrofolate + 5-amino-1-(5-phospho-beta-D-ribosyl)imidazole-4-carboxamide = 5-formamido-1-(5-phospho-D-ribosyl)imidazole-4-carboxamide + (6S)-5,6,7,8-tetrahydrofolate [RHEA:22192]

Sub-pathway: N(1)-(5-phospho-D-ribosyl)glycinamide from 5-phospho-alpha-D-ribose 1-diphosphate
Step 1 of 2: amidophosphoribosyltransferase (EC 2.4.2.14). Genes: purF (D187_002052, S9P810)
  5-phospho-beta-D-ribosylamine + L-glutamate + diphosphate = 5-phospho-alpha-D-ribose 1-diphosphate + L-glutamine + H2O [RHEA:14905]
Step 2 of 2: phosphoribosylamine--glycine ligase (EC 6.3.4.13). Genes: purD (D187_005633, S9R2V9)
  5-phospho-beta-D-ribosylamine + glycine + ATP = N(1)-(5-phospho-beta-D-ribosyl)glycinamide + ADP + phosphate + H(+) [RHEA:17453]

Sub-pathway: N(2)-formyl-N(1)-(5-phospho-D-ribosyl)glycinamide from N(1)-(5-phospho-D-ribosyl)glycinamide (10-formyl THF route)
Step 1 of 1: phosphoribosylglycinamide formyltransferase 1 (EC 2.1.2.2). Genes: purN (D187_005838, S9PLU0)
  N(1)-(5-phospho-beta-D-ribosyl)glycinamide + (6R)-10-formyltetrahydrofolate = N(2)-formyl-N(1)-(5-phospho-beta-D-ribosyl)glycinamide + (6S)-5,6,7,8-tetrahydrofolate + H(+) [RHEA:15053]

Sub-pathway: 5-amino-1-(5-phospho-D-ribosyl)imidazole from N(2)-formyl-N(1)-(5-phospho-D-ribosyl)glycinamide
Step 1 of 2: phosphoribosylformylglycinamidine synthase (EC 6.3.5.3). Genes: purL (D187_009289, S9QH14)
  N(2)-formyl-N(1)-(5-phospho-beta-D-ribosyl)glycinamide + L-glutamine + ATP + H2O = 2-formamido-N(1)-(5-O-phospho-beta-D-ribosyl)acetamidine + L-glutamate + ADP + phosphate + H(+) [RHEA:17129]
Step 2 of 2: phosphoribosylformylglycinamidine cyclo-ligase (EC 6.3.3.1). Genes: purM (D187_005837, S9PK50)
  2-formamido-N(1)-(5-O-phospho-beta-D-ribosyl)acetamidine + ATP = 5-amino-1-(5-phospho-beta-D-ribosyl)imidazole + ADP + phosphate + H(+) [RHEA:23032]

Sub-pathway: 5-amino-1-(5-phospho-D-ribosyl)imidazole-4-carboxylate from 5-amino-1-(5-phospho-D-ribosyl)imidazole (N5-CAIR route)
Step 1 of 2: 5-(carboxyamino)imidazole ribonucleotide synthase (EC 6.3.4.18). Genes: purK (D187_003800, S9P8Q1)
  5-amino-1-(5-phospho-beta-D-ribosyl)imidazole + hydrogencarbonate + ATP = 5-carboxyamino-1-(5-phospho-D-ribosyl)imidazole + ADP + phosphate + 2 H(+) [RHEA:19317]
Step 2 of 2: 5-(carboxyamino)imidazole ribonucleotide mutase (EC 5.4.99.18). Genes: purE (D187_003801, S9QPU4)
  5-carboxyamino-1-(5-phospho-D-ribosyl)imidazole + H(+) = 5-amino-1-(5-phospho-D-ribosyl)imidazole-4-carboxylate [RHEA:13193]

Sub-pathway: 5-amino-1-(5-phospho-D-ribosyl)imidazole-4-carboxamide from 5-amino-1-(5-phospho-D-ribosyl)imidazole-4-carboxylate
Step 1 of 2: phosphoribosylaminoimidazolesuccinocarboxamide synthase (EC 6.3.2.6). Genes: purC (D187_006272, S9PK71)
  5-amino-1-(5-phospho-D-ribosyl)imidazole-4-carboxylate + L-aspartate + ATP = (2S)-2-[5-amino-1-(5-phospho-beta-D-ribosyl)imidazole-4-carboxamido]succinate + ADP + phosphate + 2 H(+) [RHEA:22628]
Step 2 of 2: adenylosuccinate lyase (EC 4.3.2.2). Genes: D187_006273 (S9R1T2)
  N(6)-(1,2-dicarboxyethyl)-AMP = fumarate + AMP [RHEA:16853]
  (2S)-2-[5-amino-1-(5-phospho-beta-D-ribosyl)imidazole-4-carboxamido]succinate = 5-amino-1-(5-phospho-beta-D-ribosyl)imidazole-4-carboxamide + fumarate [RHEA:23920]

Sub-pathway: formate from 10-formyl-5,6,7,8-tetrahydrofolate
Step 1 of 1: formyltetrahydrofolate deformylase (EC 3.5.1.10). Genes: purU (D187_000089, S9PQC5)
  (6R)-10-formyltetrahydrofolate + H2O = (6S)-5,6,7,8-tetrahydrofolate + formate + H(+) [RHEA:19833]
